# Inositol phosphate metabolism - Maricurvus nonylphenolicus
KEGG pathway mny00562
Organism: Maricurvus nonylphenolicus (Prokaryotes > Bacteria > other Gammaproteobacteria > Maricurvus)
Projected from a reference pathway through KEGG orthologs, so not all of it need apply to this organism.
Only part of this genome's gene assignments is listed here.
Class: Metabolism > Carbohydrate metabolism

## Reactions
- 1D-myo-Inositol 3-phosphate => myo-Inositol. 1D-myo-Inositol 3-phosphate + H2O <=> myo-Inositol + Orthophosphate (R01187, EC 3.1.3.25). Catalysed by myo-inositol-1(or 4)-monophosphatase: suhB (R50073_20340).
- Inositol 1-phosphate => myo-Inositol. Inositol 1-phosphate + H2O <=> myo-Inositol + Orthophosphate (R01185, EC 3.1.3.25). Catalysed by myo-inositol-1(or 4)-monophosphatase: suhB.
- 3-Oxopropanoate => Acetyl-CoA. 3-Oxopropanoate + CoA + NAD+ <=> Acetyl-CoA + CO2 + NADH + H+ (R00705, EC 1.2.1.18, 1.2.1.27). Catalysed by malonate-semialdehyde dehydrogenase (acetylating) / methylmalonate-semialdehyde dehydrogenase: R50073_18660.
- 3-Oxopropanoate => Acetyl-CoA. 3-Oxopropanoate + CoA + NADP+ <=> Acetyl-CoA + CO2 + NADPH + H+ (R00706, EC 1.2.1.18). Catalysed by malonate-semialdehyde dehydrogenase (acetylating) / methylmalonate-semialdehyde dehydrogenase: R50073_18660.
- Glycerone phosphate => D-Glyceraldehyde 3-phosphate. D-Glyceraldehyde 3-phosphate <=> Glycerone phosphate (R01015, EC 5.3.1.1). Catalysed by triosephosphate isomerase (TIM): tpiA (R50073_03640).
- myo-Inositol 4-phosphate => myo-Inositol. myo-Inositol 4-phosphate + H2O <=> myo-Inositol + Orthophosphate (R01186, EC 3.1.3.25). Catalysed by myo-inositol-1(or 4)-monophosphatase: suhB.
